One subsystem of Gut microbiome atlas model msp_1130, a genome-scale metabolic model of unclassified Muribaculaceae (metagenomic species pangenome msp_1130): 4 reactions.
The model file names no subsystems; reactions are grouped by the subsystem or pathway that their identifiers have in BiGG, VMH, KEGG or MetaCyc, so a group may be only a fragment of its pathway.

1. L-Glutamate racemase, EC 5.1.1.3
   L-Glutamate ⇌ D-Glutamate  (cytosol)

2. UDP-N-acetylmuramoyl-L-alanine:D-glutamate ligase(ADP-forming), EC 6.3.2.9
   ATP + D-Glutamate + UDP-N-acetylmuramoyl-L-alanine → ADP + Phosphate + H+ + UDP-N-acetylmuramoyl-L-alanyl-D-glutamate  (cytosol)

3. D-Glutamine amidohydrolase, EC 3.5.1.2, 3.5.1.35, 3.5.1.38
   H2O + D-Glutamine → NH3 + D-Glutamate  (cytosol)

4. UDP-N-acetylmuramate:L-alanine ligase (ADP-forming), EC 6.3.2.8
   ATP + L-Alanine + UDP-MurNAc → ADP + Phosphate + H+ + UDP-N-acetylmuramoyl-L-alanine  (cytosol)

Subsystem: D-Glutamine and D-glutamate metabolism